RNA biosynthesis > transcriptional regulation > MYB  transcription factor superfamily > transcription factor (MYB-related)
Brassica rapa, MapMan bin assignment (PLAZA 5.0)

Identifier: 15.5.2.2
Parent bin: RNA biosynthesis > transcriptional regulation > MYB  transcription factor superfamily

Genes assigned to this bin (70):
- BraA01t00036Z
- BraA01t00220Z
- BraA01t01875Z
- BraA01t01918Z
- BraA01t02959Z
- BraA01t04191Z
- BraA01t04237Z
- BraA01t04238Z
- BraA01t04239Z
- BraA02t04698Z
- BraA02t04823Z
- BraA02t04960Z
- BraA02t06184Z
- BraA02t06687Z
- BraA02t06995Z
- BraA02t07015Z
- BraA02t07422Z
- BraA02t08131Z
- BraA02t09033Z
- BraA02t09099Z
- BraA03t09554Z
- BraA03t09736Z
- BraA03t10510Z
- BraA03t10625Z
- BraA03t10823Z
- BraA03t11344Z
- BraA03t11779Z
- BraA03t11946Z
- BraA03t12357Z
- BraA03t13127Z
- BraA03t13850Z
- BraA03t14132Z
- BraA04t17269Z
- BraA04t18389Z
- BraA04t18897Z
- BraA05t19134Z
- BraA05t19760Z
- BraA05t19854Z
- BraA05t22140Z
- BraA05t22596Z
- BraA05t22645Z
- BraA06t23609Z
- BraA06t23850Z
- BraA06t24678Z
- BraA06t26257Z
- BraA06t26384Z
- BraA06t27534Z
- BraA07t28034Z
- BraA07t29355Z
- BraA07t30532Z
- BraA07t30760Z
- BraA07t31591Z
- BraA07t31625Z
- BraA08t32445Z
- BraA08t33988Z
- BraA08t34181Z
- BraA08t34317Z
- BraA08t34942Z
- BraA09t35750Z
- BraA09t37477Z
- BraA09t37906Z
- BraA09t41193Z
- BraA09t41333Z
- BraA09t42246Z
- BraA10t43152Z
- BraA10t43505Z
- BraA10t43695Z
- BraA10t44870Z
- BraA10t45099Z
- BraA10t45189Z
